L-alanine degradation via transaminase pathway in Mycetomoellerius zeteki

Class: Amino-acid degradation. Proteins placed by automatic annotation (unreviewed entries).

Sub-pathway: pyruvate from L-alanine
Step 1 of 1: alanine transaminase (EC 2.6.1.2). Genes: ALC60_07173 (A0A151X0L6), ALC60_07172 (A0A151X0M4), ALC60_07174 (A0A151X190)
  L-alanine + 2-oxoglutarate = pyruvate + L-glutamate [RHEA:19453]
